Nutrient uptake > metal homeostasis > iron > iron storage > iron transporter (PIC)
Prasinoderma coloniale, MapMan bin assignment (PLAZA 5.0)

Identifier: 25.4.2.4.2
Parent bin: Nutrient uptake > metal homeostasis > iron > iron storage

Genes assigned to this bin (1):
- PRCOL_00004645
